Organism: Candidatus Evansia muelleri, genome GCA_000953435.1 (Gammaproteobacteria); 7 of 16 orthologous groups of one pathway present.

- LeuB, Isocitrate dehydrogenase (COG0473; EC 1.1.1.42): CEM_187 (CDZ16454.1, 356 aa)
- SucA, 2-oxoglutarate dehydrogenase complex, dehydrogenase (E1) component (COG0567; EC 1.2.4.2): CEM_127 (CDZ16395.1, 913 aa)
- SucD, Succinyl-CoA synthetase, alpha subunit (COG0074; EC 6.2.1.5): CEM_131 (CDZ16399.1, 305 aa)
- SucC, Succinyl-CoA synthetase, beta subunit (COG0045; EC 6.2.1.5): CEM_130 (CDZ16398.1, 386 aa)
- SdhA, Succinate dehydrogenase, flavoprotein subunit (COG1053; EC 1.3.5.1): CEM_125 (CDZ16393.1, 591 aa)
- SdhB/FrdB, Succinate dehydrogenase, Fe-S protein subunit (COG0479; EC 1.3.5.1): CEM_126 (CDZ16394.1, 241 aa)
- FumC, Fumarase hydratase, class II (COG0114; EC 4.2.1.2): CEM_194 (CDZ16460.1, 462 aa)
Not found in this genome: GltA (COG0372), AcnA (COG1048), AcnB (COG1049), Icd (COG0538), IcdM (COG2838), TtdA (COG1951), FumA (COG1838), Mdh (COG0039), AllD (COG2055)

Pathway or system: TCA cycle.
